Organism: Symbiodinium pilosum. Proteins placed by automatic annotation (unreviewed entries).

Other members. Genes: ATP7B (SPIL2461_LOCUS1369, A0A812IW11), PIGU (SPIL2461_LOCUS5099, A0A812LY03), PIGA (SPIL2461_LOCUS6700, A0A812N1G5), PIGM (SPIL2461_LOCUS11297, A0A812S0R7), pigl (SPIL2461_LOCUS16945, A0A812VI14), Pigv (SPIL2461_LOCUS20863, A0A812XH38), PIGC (SPIL2461_LOCUS23356, A0A812YQK0)

Pathway: glycosylphosphatidylinositol-anchor biosynthesis (glycolipid biosynthesis) in Symbiodinium pilosum.
